L-homocysteine biosynthesis in Sphingomonas aerolata

Class: Amino-acid biosynthesis. Proteins placed by automatic annotation (unreviewed entries).

Sub-pathway: L-homocysteine from S-adenosyl-L-homocysteine
Step 1 of 1: adenosylhomocysteinase (EC 3.13.2.1). Genes: ahcY (C8J24_2652, A0A2T4YM20)
  S-adenosyl-L-homocysteine + H2O = L-homocysteine + adenosine [RHEA:21708]
